Histidine metabolism in Atopobium minutum 10063974
Subsystem of AGORA2 Atopobium minutum 10063974, a genome-scale metabolic model of Atopobium minutum 10063974, version 2.01. It holds 3 reactions and 3 genes.

- N-Formimidoyl-L-glutamate + H2O + H+ -> Formamide + L-glutamate in the cytosol. formimidoylglutamase (EC 3.5.3.8), encoded by g.32451.CDS.101.
- H+ + L-histidine -> CO2 + Histamine in the cytosol. Histidine Decarboxylase (EC 4.1.1.22, 4.1.1.28), encoded by g.32451.CDS.10.
- H2O + L-Histidinol phosphate -> L-Histidinol + phosphate in the cytosol. histidinol-phosphatase (EC 3.1.3.15), encoded by 997872.3.51_11.peg.

Genes: g.32451.CDS.101, g.32451.CDS.10, 997872.3.51_11.peg